# Predicted complex ANKRD54-SMYD5-TUB
Organism: Homo sapiens
Complex Portal accession: CPX-18325

Components:
TUB (Tubby protein homolog, UniProt P50607)
SMYD5 (Protein-lysine N-trimethyltransferase SMYD5, UniProt Q6GMV2)
ANKRD54 (Ankyrin repeat domain-containing protein 54, UniProt Q6NXT1)

hu.MAP: huMAP3_15139.1
Evidence: machine learning method evidence used in automatic assertion (ECO:0008004)